Pathway: Porphyrin metabolism - Pseudescherichia vulneris
KEGG pathway pvj00860
Organism: Pseudescherichia vulneris (Prokaryotes > Bacteria > Enterobacteria > Pseudescherichia)
Genes are placed on KEGG's reference pathway by orthology. The organism may not use every step.
Only part of this genome's gene assignments is listed here.
Class: Metabolism > Metabolism of cofactors and vitamins

Porphyrins are a group of chemical compounds with the backbone ring structure consisting of four linked pyrrole units. Metal complexes of porphyrins, as well as those of corrinoids with the one-carbon shorter ring structure, play important biological roles. They include iron-containing heme, magnesium-containing chlorophyll, nickel-containing coenzyme F430 and cobalt-containing cobamide (such as vitamin B12 coenzyme) as shown in this map.

Heme biosynthesis, plants and bacteria, glutamate => heme (module M00121, complete in this genome)
1) L-Glutamate => L-Glutamyl-tRNA(Glu). tRNA(Glu) + L-Glutamate + ATP <=> L-Glutamyl-tRNA(Glu) + Diphosphate + AMP (R05578, EC 6.1.1.17). Catalysed by glutamyl-tRNA synthetase: gltX (LMA04_18305).
2) L-Glutamyl-tRNA(Glu) => (S)-4-Amino-5-oxopentanoate. L-Glutamyl-tRNA(Glu) + NADPH + H+ <=> (S)-4-Amino-5-oxopentanoate + tRNA(Glu) + NADP+ (R04109, EC 1.2.1.70). Catalysed by glutamyl-tRNA reductase: hemA (LMA04_00965).
3) (S)-4-Amino-5-oxopentanoate => 5-Aminolevulinate. 5-Aminolevulinate <=> (S)-4-Amino-5-oxopentanoate (R02272, EC 5.4.3.8). Catalysed by glutamate-1-semialdehyde 2,1-aminomutase: hemL (LMA04_08315).
4) 5-Aminolevulinate => Porphobilinogen. 2 5-Aminolevulinate <=> Porphobilinogen + 2 H2O (R00036, EC 4.2.1.24). Catalysed by porphobilinogen synthase: hemB (LMA04_07790).
5) Porphobilinogen => Hydroxymethylbilane. 4 Porphobilinogen + H2O <=> Hydroxymethylbilane + 4 Ammonia (R00084, EC 2.5.1.61). Catalysed by hydroxymethylbilane synthase: hemC (LMA04_13240).
6) Hydroxymethylbilane => Uroporphyrinogen III. Hydroxymethylbilane <=> Uroporphyrinogen III + H2O (R03165, EC 4.2.1.75). Catalysed by uroporphyrinogen-III synthase: hemD (LMA04_13235).
7) Uroporphyrinogen III => Coproporphyrinogen III. Uroporphyrinogen III <=> Coproporphyrinogen III + 4 CO2 (R03197, EC 4.1.1.37). Catalysed by uroporphyrinogen decarboxylase: hemE (LMA04_13645).
8) Coproporphyrinogen III => Protoporphyrinogen IX. Coproporphyrinogen III + Oxygen <=> Protoporphyrinogen IX + 2 CO2 + 2 H2O (R03220, EC 1.3.3.3). Catalysed by coproporphyrinogen III oxidase: hemF (LMA04_18170). Alternatively: Coproporphyrinogen III + 2 S-Adenosyl-L-methionine <=> Protoporphyrinogen IX + 2 CO2 + 2 L-Methionine + 2 5'-Deoxyadenosine (R06895, EC 1.3.98.3). Catalysed by oxygen-independent coproporphyrinogen III oxidase: hemN (LMA04_12655).
9) Protoporphyrinogen IX => Protoporphyrin. Protoporphyrinogen IX + 3 Quinone <=> Protoporphyrin + 3 Hydroquinone (R09489, EC 1.3.5.3). Catalysed by menaquinone-dependent protoporphyrinogen oxidase: hemG (LMA04_13480).
10) Protoporphyrin => Heme. Protoporphyrin + Fe2+ <=> Heme + 2 H+ (R00310, EC 4.98.1.1). Catalysed by protoporphyrin/coproporphyrin ferrochelatase: hemH (LMA04_07230).

Siroheme biosynthesis, glutamyl-tRNA => siroheme (module M00846, complete in this genome)
1) L-Glutamyl-tRNA(Glu) => (S)-4-Amino-5-oxopentanoate. Reaction R04109 (hemA), as in step 2 of module M00121.
2) (S)-4-Amino-5-oxopentanoate => 5-Aminolevulinate. Reaction R02272 (hemL), as in step 3 of module M00121.
3) 5-Aminolevulinate => Porphobilinogen. Reaction R00036 (hemB), as in step 4 of module M00121.
4) Porphobilinogen => Hydroxymethylbilane. Reaction R00084 (hemC), as in step 5 of module M00121.
5) Hydroxymethylbilane => Uroporphyrinogen III. Reaction R03165 (hemD), as in step 6 of module M00121.
6) Uroporphyrinogen III => Precorrin 2. 2 S-Adenosyl-L-methionine + Uroporphyrinogen III <=> 2 S-Adenosyl-L-homocysteine + Precorrin 2 (R03194, EC 2.1.1.107). Catalysed by uroporphyrin-III C-methyltransferase / precorrin-2 dehydrogenase / sirohydrochlorin ferrochelatase: cysG (LMA04_10880); uroporphyrin-III C-methyltransferase: hemX (LMA04_13230).
7) Precorrin 2 => Sirohydrochlorin. Precorrin 2 + NAD+ <=> Sirohydrochlorin + NADH + H+ (R03947, EC 1.3.1.76). Catalysed by uroporphyrin-III C-methyltransferase / precorrin-2 dehydrogenase / sirohydrochlorin ferrochelatase: cysG.
8) Sirohydrochlorin => Siroheme. Siroheme + 2 H+ <=> Fe2+ + Sirohydrochlorin (R02864, EC 4.99.1.4). Catalysed by uroporphyrin-III C-methyltransferase / precorrin-2 dehydrogenase / sirohydrochlorin ferrochelatase: cysG.

Further reactions
* Hydrogenobyrinate a,c diamide => Cob(II)yrinate a,c diamide. Hydrogenobyrinate a,c diamide + Cobalt ion + ATP + H2O <=> Cob(II)yrinate a,c diamide + Orthophosphate + ADP + H+ (R05227, EC 6.6.1.2). Catalysed by cobaltochelatase CobS: LMA04_22525.
* Cob(II)yrinate a,c diamide => Adenosyl cobyrinate a,c diamide. 2 ATP + 2 Cob(II)yrinate a,c diamide + [Reduced NADPH---hemoprotein reductase] <=> 2 Triphosphate + 2 Adenosyl cobyrinate a,c diamide + [Oxidized NADPH---hemoprotein reductase] (R12184, EC 2.5.1.17). Catalysed by cob(I)alamin adenosyltransferase: cobO (LMA04_01245).
* Coproporphyrin III => Fe-coproporphyrin III. Fe-coproporphyrin III + 2 H+ <=> Coproporphyrin III + Fe2+ (R11329, EC 4.99.1.9). Catalysed by protoporphyrin/coproporphyrin ferrochelatase: hemH.
* Cob(I)yrinate a,c diamide => Adenosyl cobyrinate a,c diamide. Cob(I)yrinate a,c diamide + ATP <=> Adenosyl cobyrinate a,c diamide + Triphosphate (R05220, EC 2.5.1.17). Catalysed by cob(I)alamin adenosyltransferase: cobO.
* Uroporphyrinogen I => Coproporphyrinogen I. Uroporphyrinogen I <=> Coproporphyrinogen I + 4 CO2 (R04972, EC 4.1.1.37). Catalysed by uroporphyrinogen decarboxylase: hemE.
* Fe2+ => Fe3+. Oxygen + 4 Fe2+ + 4 H+ <=> 4 Fe3+ + 2 H2O (R00078, EC 1.16.3.1). Catalysed by bacterioferritin: bfr (LMA04_10675).
* Heme => Heme O. Heme + H2O + trans,trans-Farnesyl diphosphate <=> Heme O + Diphosphate (R07411, EC 2.5.1.141). Catalysed by heme o synthase: cyoE (LMA04_07530).
* Cob(I)alamin => Cobamide coenzyme. ATP + Cob(I)alamin <=> Triphosphate + Cobamide coenzyme (R01492, EC 2.5.1.17). Catalysed by cob(I)alamin adenosyltransferase: cobO.
* Cobinamide => Adenosyl cobinamide. ATP + Cobinamide <=> Triphosphate + Adenosyl cobinamide (R07268, EC 2.5.1.17). Catalysed by cob(I)alamin adenosyltransferase: cobO.

Modules complete in this genome
* Heme biosynthesis, plants and bacteria, glutamate => heme (M00121)
* Siroheme biosynthesis, glutamyl-tRNA => siroheme (M00846)
